Metabolic network seed_Opt83333_1 of Escherichia coli (strain K12): one group of reactions.

- D-serine ammonia-lyase (rxn00166): D-serine => pyruvate + NH4(+) [cytoplasm]. Genes: peg.2339
- L-threonine ammonia-lyase (2-oxobutanoate-forming) (rxn00737): L-threonine => 2-oxobutanoate + NH4(+) [cytoplasm]. Genes: peg.3702
- L-Aspartate-4-semialdehyde hydro-lyase (adding pyruvate and cyclizing) (rxn01644): pyruvate + L-aspartate 4-semialdehyde => H(+) + (S)-2,3-dihydrodipicolinate + 2 H2O [cytoplasm]. Genes: peg.2447
- 2-(Nomega-L-arginino)succinate arginine-lyase (fumarate-forming) (rxn00802): H(+) + fumarate + L-arginine <=> Argininosuccinic acid [cytoplasm]. Genes: peg.3880
- L-serine ammonia-lyase (rxn00165): L-serine => pyruvate + NH4(+) [cytoplasm]. Genes: peg.2753
- R04558 (rxn03135): 5-[(5-phospho-1-deoxy-D-ribulos-1-ylimino)methylamino]-1-(5-phospho-beta-D-ribosyl)imidazole-4-carboxamide + L-glutamine => 5-amino-1-(5-phospho-beta-D-ribosyl)imidazole-4-carboxamide + D-erythro-1-(imidazol-4-yl)glycerol 3-phosphate + H(+) + L-glutamate [cytoplasm]. Genes: peg.1998 and peg.2000
- 1-(5'-Phosphoribosyl)-5-amino-4-(N-succinocarboxamide)-imidazole AMP-lyase (rxn03136): 5-amino-1-(5-phospho-beta-D-ribosyl)imidazole-4-carboxamide + fumarate <=> (2S)-2-[5-amino-1-(5-phospho-beta-D-ribosyl)imidazole-4-carboxamido]succinate [cytoplasm]. Genes: peg.1116
- N6-(1,2-dicarboxyethyl)AMP AMP-lyase (fumarate-forming) (rxn00800): N6-(1,2-Dicarboxyethyl)-AMP <=> AMP + 4 H(+) + fumarate [cytoplasm]. Genes: peg.1116
- L-Aspartate ammonia-lyase (rxn00347): L-aspartate <=> NH4(+) + fumarate [cytoplasm]. Genes: peg.4050
- ethanolamine ammonia-lyase (acetaldehyde-forming) (rxn00539): ethanolamine => NH4(+) + acetaldehyde [cytoplasm]. Genes: peg.2408 and peg.2409

Group: Lyases: carbon-nitrogen lyases (EC 4.3)
